L-rhamnose degradation in Acholeplasma brassicae

Class: Carbohydrate degradation. Proteins placed by automatic annotation (unreviewed entries).

Sub-pathway: glycerone phosphate from L-rhamnose
Step 1 of 3: L-rhamnose isomerase (EC 5.3.1.14). Genes: rhaA (BN85300920, U4KQS9)
  L-rhamnopyranose = L-rhamnulose [RHEA:23160]
Step 3 of 3: rhamnulose-1-phosphate aldolase (EC 4.1.2.19). Genes: rhaD (BN85300930, U4KSK8)
  L-rhamnulose 1-phosphate = (S)-lactaldehyde + dihydroxyacetone phosphate [RHEA:19689]
